Cholesterol biosynthesis I

Organism: Vitis vinifera
Source: Plant Reactome R-VVN-1119559; GO: obsolete cholesterol biosynthetic process via lathosterol (GO:0033490)

Inferred computationally, by protein orthology, from the curated rice pathway; names of forms and residue numbers follow that pathway's proteins.

Part of: Fatty acid and lipid metabolism

Steps, following the curated links (steps without a link are placed after those that make their inputs):

Step 1. 4,4-dimethyl-5alpha-cholesta-8,24-dien-3-beta-ol+NAD(P)H+O2->4alpha-hydroxymethyl-4beta-methyl-5alpha-cholesta-8,24-dien-3beta-ol+NAD(P)++H2O
Equation: 4,4-dimethyl-5alpha-cholesta-8,24-dien-3-beta-ol + NAD(P)H + O2 → 4alpha-hydroxymethyl-4beta-methyl-5alpha-cholesta-8,24-dien-3beta-ol + NAD(P)+ + H2O
Location: cytosol
Where:
  NAD(P)H = any of NADH, NADPH
  NAD(P)+ = any of NAD+, NADP+
Next: step 2

Step 2. 4alpha-hydroxymethyl-4beta-methyl-5alpha-cholesta-8,24-dien-3beta-ol+NAD(P)H+O2->4alpha-formyl-4beta-methyl-5alpha-cholesta-8,24-dien-3beta-ol+NAD(P)++H2O
Equation: 4alpha-hydroxymethyl-4beta-methyl-5alpha-cholesta-8,24-dien-3beta-ol + O2 + NAD(P)H → 4alpha-formyl-4beta-methyl-5alpha-cholesta-8,24-dien-3beta-ol + NAD(P)+ + 2 H2O
Location: cytosol
Next: step 3

Step 3. 4alpha-formyl-4beta-methyl-5alpha-cholesta-8,24-dien-3beta-ol+NAD(P)H+O2->4alpha-carboxy-4beta-methyl-5alpha-cholesta-8,24-dien-3beta-ol+NAD(P)++H2O
Equation: 4alpha-formyl-4beta-methyl-5alpha-cholesta-8,24-dien-3beta-ol + NAD(P)H + O2 → 4alpha-carboxy-4beta-methyl-5alpha-cholesta-8,24-dien-3beta-ol + NAD(P)+ + H2O
Location: cytosol
Enzyme or catalyst: Homologues of fatty acid hydroxylase (LOC_OS11G48020.1), C-4 methylsterol oxidase activity (EC 1.14.18.9)
Where:
  Homologues of fatty acid hydroxylase (LOC_OS11G48020.1) = any of Vitvi13g00345, Vitvi06g00534

Step 4. 4-alpha-methyl zymosterol+NAD(P)H+O2->4alpha-hydroxymethyl-5alpha-cholesta-8,24-dien-3beta-ol+NAD(P)++H2O
Equation: 4-alpha-methyl zymosterol + NAD(P)H + O2 → 4alpha-hydroxymethyl-5alpha-cholesta-8,24-dien-3beta-ol + NAD(P)+ + H2O
Location: cytosol
Next: step 5

Step 5. 4alpha-hydroxymethyl-5alpha-cholesta-8,24-dien-3beta-ol+NAD(P)H+O2->4alpha-formyl-5alpha-cholesta-8,24-dien-3beta-ol+NAD(P)++H2O
Equation: 4alpha-hydroxymethyl-5alpha-cholesta-8,24-dien-3beta-ol + NAD(P)H + O2 → 4alpha-formyl-5alpha-cholesta-8,24-dien-3beta-ol + NAD(P)+ + 2 H2O
Location: cytosol
Next: step 6

Step 6. 4alpha-formyl-5alpha-cholesta-8,24-dien-3beta-ol+NAD(P)H+O2->4alpha-carboxy-5alpha-cholesta-8,24-dien-3beta-ol+NAD(P)++H2O
Equation: 4alpha-formyl-5alpha-cholesta-8,24-dien-3beta-ol + NAD(P)H + O2 → 4alpha-carboxy-5alpha-cholesta-8,24-dien-3beta-ol + NAD(P)+ + H2O
Location: cytosol

Step 7. Farnesyl-diphosphate farnesyltransferase
Equation: FAPP → PPi + PSQPP
Location: cytosol
Enzyme or catalyst: Vitvi03g00034, obsolete farnesyl-diphosphate farnesyltransferase activity (EC 2.5.1.21)
Where:
  FAPP = 2-trans,6-trans-farnesyl diphosphate(3-)
  PSQPP = presqualene diphosphate
Next: step 8

Step 8. presqualene diphosphate+NAD(P)H->squalene+NAD(P)++diphosphate
Equation: PSQPP + NAD(P)H → SQNE + NAD(P)+ + PPi
Location: cytosol
Enzyme or catalyst: Vitvi03g00034, obsolete farnesyl-diphosphate farnesyltransferase activity (EC 2.5.1.21)
Where:
  SQNE = squalene

Step 9. zymosterol->5alpha-cholesta-7,24-dien-3beta-ol
Equation: ZSOL → 5alpha-cholesta-7,24-dien-3beta-ol
Location: cytosol
Enzyme or catalyst: Vitvi06g00213, cholestenol delta-isomerase activity (EC 5.3.3.5)
Where:
  ZSOL = zymosterol

Genes (4): Vitvi03g00034, Vitvi06g00213, Vitvi06g00534, Vitvi13g00345